RNA processing > messenger ribonucleoparticle (mRNP) export > TREX-2 mRNP trafficking complex > centrin component CEN1/2
Chara braunii, MapMan bin assignment (PLAZA 5.0)

Identifier: 16.10.2.3
Parent bin: RNA processing > messenger ribonucleoparticle (mRNP) export > TREX-2 mRNP trafficking complex

Genes assigned to this bin (1):
- CBR_g38498
